Organism: Cardamine hirsuta
Source: MapMan bin assignment (PLAZA 5.0)

Ribonucleotide (RN) anabolism (14):
CARHR165030, CARHR243040, CARHR009850, CARHR129210, CARHR067520, CARHR167940, CARHR047350, CARHR030700, CARHR165020, CARHR106760, CARHR131850, CARHR047360, CARHR096940, CARHR225270

GMP biosynthesis (5):
CARHR047680, CARHR016820, CARHR132860, CARHR073130, CARHR252690

Salvage pathway (7):
CARHR210040, CARHR027050, CARHR202140, CARHR253760, CARHR229460, CARHR291040, CARHR084270

Phosphotransfers (12):
CARHR033340, CARHR075110, CARHR080720, CARHR132340, CARHR134020, CARHR136970, CARHR167780, CARHR184380, CARHR184420, CARHR194010, CARHR258120, CARHR277230

Catabolism (12):
CARHR103400, CARHR223610, CARHR068540, CARHR272020, CARHR252570, CARHR130600, CARHR006240, CARHR226880, CARHR079640, CARHR250380, CARHR184990, CARHR243170

Extracellular ATP (15):
CARHR194130, CARHR252440, CARHR252420, CARHR145390, CARHR085540, CARHR050730, CARHR014670, CARHR270070, CARHR258250, CARHR252450, CARHR252430, CARHR252410, CARHR194140, CARHR014660, CARHR014650

MapMan bin: Nucleotide metabolism > purines
Identifier: 6.1
Parent bin: Nucleotide metabolism
Child terms with annotated genes: Nucleotide metabolism > purines > ribonucleotide (RN) anabolism (14); Nucleotide metabolism > purines > GMP biosynthesis (5); Nucleotide metabolism > purines > salvage pathway (7); Nucleotide metabolism > purines > phosphotransfers (12); Nucleotide metabolism > purines > catabolism (12); Nucleotide metabolism > purines > extracellular ATP (15)
